Pyridoxine 5'-phosphate biosynthesis in Hansschlegelia zhihuaiae

Class: Cofactor biosynthesis. Proteins placed by automatic annotation (unreviewed entries).

Sub-pathway: pyridoxine 5'-phosphate from D-erythrose 4-phosphate
Step 5 of 5: pyridoxine 5'-phosphate synthase (EC 2.6.99.2). Genes: pdxJ (EK403_07790, A0A4Q0MLD4)
  3-amino-2-oxopropyl phosphate + 1-deoxy-D-xylulose 5-phosphate = pyridoxine 5'-phosphate + phosphate + 2 H2O + H(+) [RHEA:15265]
